Organism: Rattus norvegicus (translated from human by orthology)
Evidence: text mining, prediction, high-throughput screens or automatic expansion of pathway diagrams; not curated as such by hand

Text-mined or predicted regulation:
Transcription factors without a cited paper, each regulates transcription of [this gene product]: A6IHU9 [PAZAR, DoRothEA confidence D]

Target: Or10a48
Identifier: A0A8I6AIF4